Propanoate metabolism - Deinococcus maricopensis
KEGG pathway dmr00640
Organism: Deinococcus maricopensis (Prokaryotes > Bacteria > Deinococcota > Deinococcus)
Derived from the reference map by orthology, which does not show that the pathway is active here.
Class: Metabolism > Carbohydrate metabolism

[Propanoyl-CoA metabolism, propanoyl-CoA => succinyl-CoA (module M00741, partly present)]
(1) Propanoyl-CoA => (S)-Methylmalonyl-CoA. Reaction R01859. No gene is listed for this step.
(2) (S)-Methylmalonyl-CoA <=> (R)-Methylmalonyl-CoA. (R)-Methylmalonyl-CoA <=> (S)-Methylmalonyl-CoA (R02765, EC 5.1.99.1). Catalysed by methylmalonyl-CoA/ethylmalonyl-CoA epimerase: Deima_0643.
(3) (R)-Methylmalonyl-CoA <=> Succinyl-CoA (R00833, EC 5.4.99.2). Catalysed by methylmalonyl-CoA mutase: Deima_2038; methylmalonyl-CoA mutase, N-terminal domain: Deima_1778; methylmalonyl-CoA mutase, C-terminal domain: Deima_1339.

[Further reactions]
  Propenoyl-CoA <=> 3-Hydroxypropionyl-CoA. 3-Hydroxypropionyl-CoA <=> Propenoyl-CoA + H2O (R03045, EC 4.2.1.17). Catalysed by enoyl-CoA hydratase: Deima_2626.
  Oxaloacetate + Propanoyl-CoA <=> 2-Methylcitrate. 2-Methylcitrate + CoA <=> Propanoyl-CoA + Oxaloacetate + H2O (R00931, EC 2.3.3.5). Catalysed by 2-methylcitrate synthase: Deima_2308.
  (Z)-But-2-ene-1,2,3-tricarboxylate <=> (2S,3R)-3-Hydroxybutane-1,2,3-tricarboxylate. (2S,3R)-3-Hydroxybutane-1,2,3-tricarboxylate <=> (Z)-But-2-ene-1,2,3-tricarboxylate + H2O (R04425, EC 4.2.1.99). Catalysed by aconitate hydratase A / 2-methylisocitrate dehydratase: Deima_1765.
  (2S,3R)-3-Hydroxybutane-1,2,3-tricarboxylate <=> Succinate. (2S,3R)-3-Hydroxybutane-1,2,3-tricarboxylate <=> Pyruvate + Succinate (R00409, EC 4.1.3.30). Catalysed by isocitrate/methylisocitrate lyase: Deima_1262.
  Propanoyl-CoA <=> Propionyladenylate. Propionyladenylate + CoA <=> AMP + Propanoyl-CoA (R00926, EC 6.2.1.1). Catalysed by acetyl-CoA synthetase: Deima_0191, Deima_0297, Deima_2039.
  Propionyladenylate <=> Propanoate. ATP + Propanoate <=> Diphosphate + Propionyladenylate (R01354, EC 6.2.1.1). Catalysed by acetyl-CoA synthetase: Deima_0191, Deima_0297, Deima_2039.
  Propanoyl phosphate <=> Propanoyl-CoA. Propanoyl-CoA + Orthophosphate <=> Propanoyl phosphate + CoA (R00921, EC 2.3.1.8). Catalysed by phosphate acetyltransferase: Deima_2119.
  Thiamin diphosphate + 2-Oxobutanoate => 2-(alpha-Hydroxypropyl)thiamine diphosphate. 2-Oxobutanoate + Thiamin diphosphate <=> 2-(alpha-Hydroxypropyl)thiamine diphosphate + CO2 (R10996, EC 1.2.4.4). Catalysed by 2-oxoisovalerate dehydrogenase E1 component subunit alpha: Deima_0499; 2-oxoisovalerate dehydrogenase E1 component subunit beta: Deima_0500.
  2-(alpha-Hydroxypropyl)thiamine diphosphate + Enzyme N6-(lipoyl)lysine <=> Enzyme N6-(S-propyldihydrolipoyl)lysine + Thiamin diphosphate (R10997, EC 1.2.4.4). Catalysed by 2-oxoisovalerate dehydrogenase E1 component subunit alpha: Deima_0499; 2-oxoisovalerate dehydrogenase E1 component subunit beta: Deima_0500.
  Enzyme N6-(S-propyldihydrolipoyl)lysine => Enzyme N6-(dihydrolipoyl)lysine + Propanoyl-CoA. Propanoyl-CoA + Enzyme N6-(dihydrolipoyl)lysine <=> CoA + Enzyme N6-(S-propyldihydrolipoyl)lysine (R10998, EC 2.3.1.168). Catalysed by 2-oxoisovalerate dehydrogenase E2 component (dihydrolipoyl transacylase): Deima_0502.
  Enzyme N6-(dihydrolipoyl)lysine => Enzyme N6-(lipoyl)lysine. Enzyme N6-(dihydrolipoyl)lysine + NAD+ <=> Enzyme N6-(lipoyl)lysine + NADH + H+ (R07618, EC 1.8.1.4). Catalysed by dihydrolipoyl dehydrogenase: Deima_0504, Deima_2793.
  Propanoate <=> Propanoyl phosphate. ATP + Propanoate <=> ADP + Propanoyl phosphate (R01353, EC 2.7.2.1). Catalysed by acetate kinase: Deima_1846.
  beta-Alanine <=> 3-Oxopropanoate. beta-Alanine + 2-Oxoglutarate <=> 3-Oxopropanoate + L-Glutamate (R00908, EC 2.6.1.19). Catalysed by 4-aminobutyrate aminotransferase: Deima_1982.
  Acetyl-CoA => Malonyl-CoA. ATP + Acetyl-CoA + HCO3- <=> ADP + Orthophosphate + Malonyl-CoA (R00742, EC 6.4.1.2). Catalysed by acetyl-CoA carboxylase, biotin carboxylase subunit: Deima_2116; acetyl-CoA carboxylase carboxyl transferase subunit alpha: Deima_0759; acetyl-CoA carboxylase carboxyl transferase subunit beta: Deima_0758.
  Succinate <=> Succinyl-CoA. ATP + Succinate + CoA <=> ADP + Orthophosphate + Succinyl-CoA (R00405, EC 6.2.1.5). Catalysed by succinyl-CoA synthetase alpha subunit: Deima_2000; succinyl-CoA synthetase beta subunit: Deima_1999.
  2-Hydroxybutanoic acid <=> 2-Oxobutanoate. 2-Hydroxybutanoic acid + NAD+ <=> 2-Oxobutanoate + NADH + H+ (R01000, EC 1.1.1.27). Catalysed by L-lactate dehydrogenase: Deima_3081.
  Glycerone phosphate => Methylglyoxal. Glycerone phosphate <=> Methylglyoxal + Orthophosphate (R01016, EC 4.2.3.3). Catalysed by methylglyoxal synthase: Deima_0624.

[Compounds on the reference map, across all species]
Acetyl-CoA; Oxaloacetate; Succinate; Thiamin diphosphate; Malonyl-CoA; Succinyl-CoA; beta-Alanine; Propanoyl-CoA; 2-Oxobutanoate; Glycerone phosphate; Propanoate; (S)-Lactate; 3-Oxopropanoate; (S)-Lactaldehyde; Propanal; Acrylic acid; Methylglyoxal; Propane-1,2-diol; (S)-Methylmalonyl-CoA; Propynoate; Lactoyl-CoA; Propenoyl-CoA; 3-Hydroxypropanoate; (R)-Methylmalonyl-CoA; Methylmalonate; 2-Methylcitrate; beta-Alanyl-CoA; Propanoyl phosphate; (Z)-But-2-ene-1,2,3-tricarboxylate; (2S,3R)-3-Hydroxybutane-1,2,3-tricarboxylate; Hydroxyacetone; 3-Hydroxypropionyl-CoA; Propane-1-ol; Propionyladenylate; 2-Hydroxybutanoic acid; 3-Oxopropionyl-CoA; (S)-Methylmalonate semialdehyde; Enzyme N6-(lipoyl)lysine; Enzyme N6-(dihydrolipoyl)lysine; 2-(alpha-Hydroxypropyl)thiamine diphosphate; Enzyme N6-(S-propyldihydrolipoyl)lysine; 2-Methyl-trans-aconitate

[Related pathways]
  Glycolysis / Gluconeogenesis; Citrate cycle (TCA cycle); Glycine, serine and threonine metabolism; Cysteine and methionine metabolism; Valine, leucine and isoleucine degradation; beta-Alanine metabolism; Pyruvate metabolism; C5-Branched dibasic acid metabolism; Pantothenate and CoA biosynthesis
